Pathway: Glycosaminoglycan degradation - Lactuca sativa (garden lettuce)
KEGG pathway lsv00531
Organism: Lactuca sativa (garden lettuce) (Eukaryotes > Plants > Eudicots > Daisy family)
Derived from the reference map by orthology, which does not show that the pathway is active here.
Class: Metabolism > Glycan biosynthesis and metabolism

[Keratan sulfate degradation (module M00079, partly present)]
(1) Keratan sulfate => (Gal)2 (GlcNAc)2 (S)3. Reaction R07805. No gene is listed for this step.
(2) (Gal)2 (GlcNAc)2 (S)3 => (Gal)2 (GlcNAc)2 (S)2. Reaction R07806. No gene is listed for this step.
(3) (Gal)2 (GlcNAc)2 (S)2 => (Gal)1 (GlcNAc)2 (S)2. G01977 + H2O <=> G13073 + D-Galactose (R07807, EC 3.2.1.23). Catalysed by beta-galactosidase: BGAL17 (111889048).
(4) (Gal)1 (GlcNAc)2 (S)2 => (Gal)1 (GlcNAc)2 (S)1. Reaction R07808. No gene is listed for this step.
(5) (Gal)1 (GlcNAc)2 (S)1 => (Gal)1 (GlcNAc)1 (S)1. G13074 + H2O <=> G01391 + N-Acetyl-D-glucosamine (R07809, EC 3.2.1.52). Catalysed by hexosaminidase: HEXO1 (111895244), HEXO3 (111916354), 111883636, 111883637.
* Alternative to steps 4-5: (Gal)1 (GlcNAc)2 (S)2 => (Gal)1 (GlcNAc)1 (S)1. G13073 + H2O <=> G01391 + N-Acetyl-D-glucosamine 6-sulfate (R07810, EC 3.2.1.52). Catalysed by hexosaminidase: HEXO1, HEXO3, 111883636, 111883637.

[Further reactions]
* Heparan sulfate <=> (GlcA)2 (GlcN)1 (GlcNAc)1 (LIdoA)1 (S)4. Heparan sulfate + H2O <=> Heparan sulfate + G13034 (R07811, EC 3.2.1.166). Catalysed by heparanase: LOC111889027 (111889027), LOC111895156 (111895156), LOC111910485 (111910485), LOC111908364 (111908364), LOC111881906 (111881906), LOC111882268 (111882268), LOC111909925 (111909925).
* (GlcA)2 (GlcN)1 (GlcNAc)1 (S)2 => (GlcA)2 (GlcNAc)2 (S)2. Acetyl-CoA + G13037 <=> CoA + G13038 (R07815, EC 2.3.1.78). Catalysed by heparan-alpha-glucosaminide N-acetyltransferase: 111892013, 111914003, 111884285, 111880094.
* (GlcA)2 (GlcNAc)2 (S)2 => (GlcA)2 (GlcNAc)1 (S)2. G13038 + H2O <=> G13039 + N-Acetyl-D-glucosamine (R07816, EC 3.2.1.50). Catalysed by alpha-N-acetylglucosaminidase: CYL1 (111899874), 111877934.
